RNA processing > RNA modification > tRNA methylation > TRM7-TRM732/TRM734 tRNA cytidine/guanosine-methyltransferase complex
Durio zibethinus, MapMan bin assignment (PLAZA 5.0)

Identifier: 16.5.7.2
Parent bin: RNA processing > RNA modification > tRNA methylation
Child terms with annotated genes: RNA processing > RNA modification > tRNA methylation > TRM7-TRM732/TRM734 tRNA cytidine/guanosine-methyltransferase complex > component TRM7 (1); RNA processing > RNA modification > tRNA methylation > TRM7-TRM732/TRM734 tRNA cytidine/guanosine-methyltransferase complex > component TRM732 (2); RNA processing > RNA modification > tRNA methylation > TRM7-TRM732/TRM734 tRNA cytidine/guanosine-methyltransferase complex > component TRM734 (1)

RNA processing > RNA modification > tRNA methylation > TRM7-TRM732/TRM734 tRNA cytidine/guanosine-methyltransferase complex > component TRM7 (1):
Duzib128G1759

RNA processing > RNA modification > tRNA methylation > TRM7-TRM732/TRM734 tRNA cytidine/guanosine-methyltransferase complex > component TRM732 (2):
Duzib147G0404 Duzib147G0034

RNA processing > RNA modification > tRNA methylation > TRM7-TRM732/TRM734 tRNA cytidine/guanosine-methyltransferase complex > component TRM734 (1):
Duzib138G1217
